Glycolysis in Capitella teleta

Class: Carbohydrate degradation. Proteins placed by automatic annotation (unreviewed entries).

Sub-pathway: D-glyceraldehyde 3-phosphate and glycerone phosphate from D-glucose
Step 1 of 4: hexokinase (EC 2.7.1.1); glucokinase (EC 2.7.1.2). Genes: CapteG18168 (R7U518), CapteG151872 (R7USW3)
  D-glucose + ATP = D-glucose 6-phosphate + ADP + H(+) [RHEA:17825]
  a D-hexose + ATP = a D-hexose 6-phosphate + ADP + H(+) [RHEA:22740]
  D-fructose + ATP = D-fructose 6-phosphate + ADP + H(+) [RHEA:16125]
Step 2 of 4: glucose-6-phosphate isomerase (EC 5.3.1.9). Genes: pgi (R7TNK0)
  alpha-D-glucose 6-phosphate = beta-D-fructose 6-phosphate [RHEA:11816]
Step 3 of 4: 6-phosphofructokinase (EC 2.7.1.11). Genes: CapteG97170 (R7U6X0), CapteG175923 (R7VC37)
  beta-D-fructose 6-phosphate + ATP = beta-D-fructose 1,6-bisphosphate + ADP + H(+) [RHEA:16109]
Step 4 of 4: fructose-bisphosphate aldolase (EC 4.1.2.13). Genes: CapteG220433 (R7VBN9)
  beta-D-fructose 1,6-bisphosphate = D-glyceraldehyde 3-phosphate + dihydroxyacetone phosphate [RHEA:14729]

Sub-pathway: D-glyceraldehyde 3-phosphate from glycerone phosphate
Step 1 of 1: triose-phosphate isomerase (EC 5.3.1.1). Genes: CapteG172464 (R7TTG2)
  D-glyceraldehyde 3-phosphate = dihydroxyacetone phosphate [RHEA:18585]

Sub-pathway: pyruvate from D-glyceraldehyde 3-phosphate
Step 1 of 5: glyceraldehyde-3-phosphate dehydrogenase (phosphorylating) (EC 1.2.1.12); glyceraldehyde-3-phosphate dehydrogenase (NAD(P)(+)) (phosphorylating) (EC 1.2.1.59). Genes: CapteG159125 (R7U480)
  D-glyceraldehyde 3-phosphate + phosphate + NAD(+) = (2R)-3-phospho-glyceroyl phosphate + NADH + H(+) [RHEA:10300]
Step 2 of 5: phosphoglycerate kinase (EC 2.7.2.3). Genes: CapteG222818 (R7TJM0), CapteG47088 (R7TJQ9)
  (2R)-3-phosphoglycerate + ATP = (2R)-3-phospho-glyceroyl phosphate + ADP [RHEA:14801]
Step 3 of 5: phosphoglycerate mutase (2,3-diphosphoglycerate-dependent) (EC 5.4.2.11); phosphoglycerate mutase (2,3-diphosphoglycerate-independent) (EC 5.4.2.12). Genes: CapteG45833 (R7TK57)
  (2R)-2-phosphoglycerate = (2R)-3-phosphoglycerate [RHEA:15901]
Step 4 of 5: phosphopyruvate hydratase (EC 4.2.1.11). Genes: CapteG221626 (R7UKK6)
  (2R)-2-phosphoglycerate = phosphoenolpyruvate + H2O [RHEA:10164]
Step 5 of 5: pyruvate kinase (EC 2.7.1.40). Genes: CapteG180936 (R7UG81), CapteG211655 (R7UWP8)
  pyruvate + ATP = phosphoenolpyruvate + ADP + H(+) [RHEA:18157]

Not placed at a step:
Other members. Genes: CapteG159854 (R7VFP9), CapteG127356 (R7VKI5)
